Pathway: Estrogen signaling pathway - Pongo pygmaeus (Bornean orangutan)
KEGG pathway ppyg04915
Organism: Pongo pygmaeus (Bornean orangutan) (Eukaryotes > Animals > Mammals > Primates)
The steps and any description are KEGG's general ones. This genome's genes are matched to them by orthology.
Class: Organismal Systems > Endocrine system

Estrogens are steroid hormones that regulate a plethora of physiological processes in mammals, including reproduction, cardiovascular protection, bone integrity, cellular homeostasis, and behavior. Estrogen mediates its cellular actions through two signaling pathways classified as "nuclear-initiated steroid signaling" and "membrane-initiated steroid signaling". In the "nuclear" pathway, estrogen binds either ERalpha or ERbeta, which in turn translocates to the nucleus, binds DNA at ERE elements and activates the expression of ERE-dependent genes. In "membrane" pathway, Estrogen can exert its actions through a subpopulation of ER at the plasma membrane (mER) or novel G-protein coupled E2 receptors (GPER). Upon activation of these receptors various signaling pathways (i.e. Ca2+, cAMP, protein kinase cascades) are rapidly activated and ultimately influence downstream transcription factors.

Interactions and regulation (reference wiring, genes placed by orthology):
  Key: -> activation, -| inhibition, => induced expression, =| repressed expression, --- binding, -+- dissociation, ..> indirect effect, -/- lost interaction, ... state change.
  Estradiol-17beta --- ESR1/ESR2
  Estradiol-17beta -> GPER1
  GPER1 -> GNAS/129021438 [GNAS]
  GNAS/129021438 [GNAS] -> SRC; ADCY1 group (ADCY1, ADCY2, ADCY3, ADCY4, ADCY5, ADCY6, ADCY7, ADCY8, ADCY9)
  SRC -> MMP2/MMP9
  MMP2/MMP9 -> HBEGF
  HBEGF -> HBEGF
  HBEGF -> EGFR
  EGFR -> SHC1 group (SHC1, SHC2, SHC3, SHC4); PIK3CD group (PIK3CD, PIK3CB, PIK3CA, PIK3R2, PIK3R1, PIK3R3)
  SHC1 group -> GRB2
  GRB2 -> SOS2/SOS1
  SOS2/SOS1 -> HRAS/KRAS/NRAS
  HRAS/KRAS/NRAS -> RAF1
  RAF1 -> MAP2K1/MAP2K2
  MAP2K1/MAP2K2 -> MAPK3/MAPK1
  MAPK3/MAPK1 -> ESR1/ESR2; CREB1 group (CREB1, ATF2, ATF4, CREB3L1, CREB3L4, CREB3L3, CREB3L2, CREB3, CREB5, ATF6B, 129014315 [ATF4]) (phosphorylation)
  ESR1/ESR2 --- FOS/JUN/SP1
  PIK3CD group -> AKT1/AKT2/AKT3 (indirect effect)
  ADCY1 group -> 3',5'-Cyclic AMP
  3',5'-Cyclic AMP -> PRKACA/PRKACB/PRKACG
  PRKACA/PRKACB/PRKACG -| RAF1
  the complex of NCOA1/NCOA2/NCOA3 + ESR1/ESR2 => BCL2; EBAG9; KRT18 group (KRT18, KRT33A, KRT27, KRT25, KRT28, KRT36, KRT13, KRT15, KRT9, KRT14, KRT16, KRT17, KRT19, KRT26, KRT40, KRT10, KRT12, KRT20, KRT39, KRT23, KRT31, KRT37, KRT32, KRT35, 129016737 [KRT1], 129016869 [KRT1], 129017144 [KRT1], 129017152 [KRT1], 129017178 [KRT1], 129017648 [KRT1], 129017650 [KRT1], 129017729 [KRT1], 129025405 [KRT1], 129030651 [KRT1], 129035096 [KRT1]); CTSD; TFF1; PGR; GREB1
  the complex of NCOA1/NCOA2/NCOA3 + ESR1/ESR2 => TFF1; PGR; TGFA; RARA
  POMC -> OPRM1
  OPRM1 -> GNAI3 group (GNAI3, GNAI2, GNAI1, GNAO1)
  GNAI3 group -> KCNJ3 group (KCNJ3, KCNJ6, KCNJ9, KCNJ5)
  4-Aminobutanoate -> GABBR1/GABBR2
  GABBR1/GABBR2 -> GNAI3 group
  GRM1 -> 129044246 [GNAQ]
  129044246 [GNAQ] -> PLCB3 group (PLCB3, PLCB2, PLCB4, PLCB1)
  PLCB3 group -> Diacylglycerol; D-myo-Inositol 1,4,5-trisphosphate
  D-myo-Inositol 1,4,5-trisphosphate -> ITPR1/ITPR2/ITPR3
  Diacylglycerol -> PRKCD
  PRKCD -> ADCY1 group
  PRKACA/PRKACB/PRKACG -| KCNJ3 group
  PRKACA/PRKACB/PRKACG -> CREB1 group (phosphorylation)
  Calcium cation -> CALML6 group (CALML6, CALM1, CALML4, CALM3, CALM2, CALML5, CALML3, 129012457 [CALM], 129012627 [CALM], 129042418 [CALM])
  CALML6 group -> NOS3
  NOS3 -> Nitric oxide
  Nitric oxide -> CREB1 group
  Estradiol-17beta -> ESR1/ESR2
  ESR1/ESR2 -> SRC
  SRC -> PIK3CD group; HRAS/KRAS/NRAS
  AKT1/AKT2/AKT3 -> NOS3

Genes:
  PIK3CD (129008277): (RefSeq) phosphatidylinositol 4,5-bisphosphate 3-kinase catalytic subunit delta isoform isoform X1 [K00922; EC 2.7.1.153]
  PIK3CB (129033450): (RefSeq) phosphatidylinositol 4,5-bisphosphate 3-kinase catalytic subunit beta isoform isoform X1 [K00922; EC 2.7.1.153]
  PIK3CA (129034089): (RefSeq) phosphatidylinositol 4,5-bisphosphate 3-kinase catalytic subunit alpha isoform [K00922; EC 2.7.1.153]
  CTSD (129007338): (RefSeq) cathepsin D [K01379; EC 3.4.23.5]
  MMP2 (129015390): (RefSeq) 72 kDa type IV collagenase isoform X1 [K01398; EC 3.4.24.24]
  MMP9 (129021788): (RefSeq) matrix metalloproteinase-9 [K01403; EC 3.4.24.35]
  BCL2 (129018687): (RefSeq) apoptosis regulator Bcl-2 [K02161]
  CALML6 (129010332): (RefSeq) calmodulin-like protein 6 isoform X1 [K02183]
  129012457: calmodulin-1-like [K02183]
  CALM1 (129012537): (RefSeq) calmodulin-1 [K02183]
  129012627: calmodulin-A-like [K02183]
  CALML4 (129014128): (RefSeq) LOW QUALITY PROTEIN: calmodulin-like protein 4 [K02183]
  CALM3 (129021173): (RefSeq) calmodulin-3 isoform X1 [K02183]
  CALM2 (129025203): (RefSeq) calmodulin-2 isoform X1 [K02183]
  129042418: calmodulin-alpha-like [K02183]
  CALML5 (129045193): (RefSeq) calmodulin-like protein 5 [K02183]
  CALML3 (129045194): (RefSeq) calmodulin-like protein 3 [K02183]
  PIK3R2 (129020276): phosphoinositide-3-kinase regulatory subunit alpha/beta/delta [K02649]
  PIK3R1 (129036613): phosphoinositide-3-kinase regulatory subunit alpha/beta/delta [K02649]
  PIK3R3 (129037454): phosphoinositide-3-kinase regulatory subunit alpha/beta/delta [K02649]
  HRAS (129007179): GTPase HRas [K02833]
  SOS2 (129012193): son of sevenless [K03099]
  SOS1 (129030297): son of sevenless [K03099]
  HSPA8 (129007342): (RefSeq) heat shock cognate 71 kDa protein [K03283]
  HSPA6 (129036138): (RefSeq) heat shock 70 kDa protein 6 [K03283]
  HSPA1L (129038954): (RefSeq) heat shock 70 kDa protein 1-like [K03283]
  HSPA1A (129038955): (RefSeq) heat shock 70 kDa protein 1A [K03283]
  HSPA1B (129038956): (RefSeq) heat shock 70 kDa protein 1B [K03283]
  129040698: LOW QUALITY PROTEIN: heat shock cognate 71 kDa protein-like [K03283]
  HSP90AA1 (129012591): (RefSeq) heat shock protein HSP 90-alpha [K04079]
  129034791: LOW QUALITY PROTEIN: heat shock protein HSP 90-beta-like [K04079]
  HSP90AB1 (129037889): (RefSeq) heat shock protein HSP 90-beta [K04079]
  OPRM1 (129038040): mu-type opioid receptor isoform X1 [K04215]
  GPER1 (129040202): G-protein coupled estrogen receptor 1 [K04246]
  PRKACA (129019356): (RefSeq) cAMP-dependent protein kinase catalytic subunit alpha isoform X1 [K04345; EC 2.7.11.11]
  PRKACB (129034992): (RefSeq) cAMP-dependent protein kinase catalytic subunit beta isoform X1 [K04345; EC 2.7.11.11]
  PRKACG (129044040): (RefSeq) cAMP-dependent protein kinase catalytic subunit gamma [K04345; EC 2.7.11.11]
  EGFR (129040324): (RefSeq) epidermal growth factor receptor isoform X1 [K04361; EC 2.7.10.1]
  GRB2 (129016725): growth factor receptor-bound protein 2 [K04364]
  RAF1 (129032695): (RefSeq) RAF proto-oncogene serine/threonine-protein kinase isoform X1 [K04366; EC 2.7.11.1]
  MAP2K1 (129014430): (RefSeq) dual specificity mitogen-activated protein kinase kinase 1 [K04368; EC 2.7.12.2]
  MAP2K2 (129020439): (RefSeq) dual specificity mitogen-activated protein kinase kinase 2 [K04369; EC 2.7.12.2]
  MAPK3 (129015849): (RefSeq) mitogen-activated protein kinase 3 [K04371; EC 2.7.11.24]
  MAPK1 (129022833): (RefSeq) mitogen-activated protein kinase 1 [K04371; EC 2.7.11.24]
  129014315: cyclic AMP-dependent transcription factor ATF-4 [K04374]
  ATF4 (129023445): cyclic AMP-dependent transcription factor ATF-4 [K04374]
  FOS (129012966): proto-oncogene protein c-fos [K04379]
  JUN (129036837): transcription factor AP-1 [K04448]
  ATF2 (129031088): cyclic AMP-dependent transcription factor ATF-2 [K04450]
  AKT1 (129012311): (RefSeq) RAC-alpha serine/threonine-protein kinase isoform X1 [K04456; EC 2.7.11.1]
  AKT2 (129019700): (RefSeq) RAC-beta serine/threonine-protein kinase isoform X1 [K04456; EC 2.7.11.1]
  AKT3 (129043915): (RefSeq) RAC-gamma serine/threonine-protein kinase isoform X1 [K04456; EC 2.7.11.1]
  GNAO1 (129015388): guanine nucleotide-binding protein G(o) subunit alpha [K04534]
  GRM1 (129037936): metabotropic glutamate receptor 1 isoform X1 [K04603]
  GABBR1 (129038390): gamma-aminobutyric acid type B receptor subunit 1 isoform X1 [K04615]
  GABBR2 (129044310): gamma-aminobutyric acid type B receptor subunit 2 isoform X1 [K04615]
  GNAI3 (129019407): guanine nucleotide-binding protein G(i) subunit alpha [K04630]
  GNAI2 (129032636): guanine nucleotide-binding protein G(i) subunit alpha [K04630]
  GNAI1 (129040364): guanine nucleotide-binding protein G(i) subunit alpha [K04630]
  129021438: guanine nucleotide-binding protein G(s) subunit alpha [K04632]
  GNAS (129021439): guanine nucleotide-binding protein G(s) subunit alpha [K04632]
  129044246: guanine nucleotide-binding protein G(q) subunit alpha [K04634]
  SP1 (129009680): transcription factor Sp1 [K04684]
  ITPR1 (129033652): (RefSeq) inositol 1,4,5-trisphosphate receptor type 1 isoform X1 [K04958]
  ITPR2 (129009721): inositol 1,4,5-triphosphate receptor type 2 [K04959]
  ITPR3 (129037908): (RefSeq) inositol 1,4,5-trisphosphate receptor type 3 isoform X4 [K04960]
  KCNJ3 (129031940): potassium inwardly-rectifying channel subfamily J member 3 [K04997]
  KCNJ5 (129008886): potassium inwardly-rectifying channel subfamily J member 5 [K04999]
  KCNJ6 (129022674): potassium inwardly-rectifying channel subfamily J member 6 [K05000]
  KCNJ9 (129014512): potassium inwardly-rectifying channel subfamily J member 9 [K05002]
  POMC (129030398): pro-opiomelanocortin [K05228]
  SRC (129021838): (RefSeq) proto-oncogene tyrosine-protein kinase Src isoform X1 [K05704; EC 2.7.10.2]
  PLCB3 (129008805): (RefSeq) 1-phosphatidylinositol 4,5-bisphosphate phosphodiesterase beta-3 [K05858; EC 3.1.4.11]
  PLCB2 (129014406): (RefSeq) 1-phosphatidylinositol 4,5-bisphosphate phosphodiesterase beta-2 isoform X1 [K05858; EC 3.1.4.11]
  PLCB4 (129021599): (RefSeq) 1-phosphatidylinositol 4,5-bisphosphate phosphodiesterase beta-4 isoform X5 [K05858; EC 3.1.4.11]
  PLCB1 (129022097): (RefSeq) 1-phosphatidylinositol 4,5-bisphosphate phosphodiesterase beta-1 isoform X2 [K05858; EC 3.1.4.11]
  CREB1 (129031993): cyclic AMP-responsive element-binding protein 1 [K05870]
  PRKCD (129034252): (RefSeq) protein kinase C delta type isoform X1 [K06068; EC 2.7.11.13]
  SHC1 (129018416): SHC-transforming protein 1 [K06279]
  KRT18 (129010282): type I keratin, acidic [K07604]
  129016737: type I keratin, acidic [K07604]
  129016869: type I keratin, acidic [K07604]
  129017144: type I keratin, acidic [K07604]
  129017152: type I keratin, acidic [K07604]
  KRT33A (129017169): type I keratin, acidic [K07604]
  129017178: type I keratin, acidic [K07604]
  KRT27 (129017193): type I keratin, acidic [K07604]
  KRT25 (129017207): type I keratin, acidic [K07604]
  KRT28 (129017212): type I keratin, acidic [K07604]
  KRT36 (129017237): type I keratin, acidic [K07604]
  KRT13 (129017238): type I keratin, acidic [K07604]
  KRT15 (129017239): type I keratin, acidic [K07604]
  KRT9 (129017241): type I keratin, acidic [K07604]
  KRT14 (129017242): type I keratin, acidic [K07604]
  KRT16 (129017244): type I keratin, acidic [K07604]
  KRT17 (129017245): type I keratin, acidic [K07604]
  KRT19 (129017246): type I keratin, acidic [K07604]
  KRT26 (129017352): type I keratin, acidic [K07604]
  KRT40 (129017368): type I keratin, acidic [K07604]
  KRT10 (129017370): type I keratin, acidic [K07604]
  KRT12 (129017372): type I keratin, acidic [K07604]
  KRT20 (129017373): type I keratin, acidic [K07604]
  KRT39 (129017374): type I keratin, acidic [K07604]
  KRT23 (129017375): type I keratin, acidic [K07604]
  KRT31 (129017646): type I keratin, acidic [K07604]
  129017648: type I keratin, acidic [K07604]
  KRT37 (129017649): type I keratin, acidic [K07604]
  129017650: type I keratin, acidic [K07604]
  KRT32 (129017652): type I keratin, acidic [K07604]
  KRT35 (129017653): type I keratin, acidic [K07604]
  129017729: type I keratin, acidic [K07604]
  129025405: type I keratin, acidic [K07604]
  129030651: type I keratin, acidic [K07604]
  129035096: type I keratin, acidic [K07604]
  KRAS (129009714): GTPase KRas [K07827]
  NRAS (129019833): GTPase NRas [K07828]
  ADCY1 (129040360): (RefSeq) adenylate cyclase type 1 [K08041; EC 4.6.1.1]
  ADCY2 (129036477): (RefSeq) adenylate cyclase type 2 isoform X1 [K08042; EC 4.6.1.1]
  ADCY3 (129030192): (RefSeq) adenylate cyclase type 3 isoform X1 [K08043; EC 4.6.1.1]
  ADCY4 (129012612): (RefSeq) adenylate cyclase type 4 isoform X1 [K08044; EC 4.6.1.1]
  ADCY5 (129032789): (RefSeq) adenylate cyclase type 5 isoform X1 [K08045; EC 4.6.1.1]
  ADCY6 (129009382): (RefSeq) adenylate cyclase type 6 isoform X2 [K08046; EC 4.6.1.1]
  ADCY7 (129015265): (RefSeq) adenylate cyclase type 7 [K08047; EC 4.6.1.1]
  ADCY8 (129043074): (RefSeq) adenylate cyclase type 8 isoform X1 [K08048; EC 4.6.1.1]
  ADCY9 (129016354): (RefSeq) adenylate cyclase type 9 isoform X2 [K08049; EC 4.6.1.1]
  HBEGF (129037272): heparin-binding EGF-like growth factor [K08523]
  RARA (129017382): retinoic acid receptor alpha [K08527]
  ESR1 (129038137): estrogen receptor alpha [K08550]
  ESR2 (129013311): estrogen receptor beta [K08551]
  PGR (129007695): progesterone receptor [K08556]
  TGFA (129030679): (RefSeq) protransforming growth factor alpha isoform X1 [K08774]
  CREB5 (129040906): cyclic AMP-responsive element-binding protein 5 [K09047]
  CREB3L1 (129008044): cyclic AMP-responsive element-binding protein 3 [K09048]
  CREB3L4 (129019132): cyclic AMP-responsive element-binding protein 3 [K09048]
  CREB3L3 (129020317): cyclic AMP-responsive element-binding protein 3 [K09048]
  CREB3L2 (129040410): cyclic AMP-responsive element-binding protein 3 [K09048]
  CREB3 (129044236): cyclic AMP-responsive element-binding protein 3 [K09048]
  ATF6B (129039437): cyclic AMP-dependent transcription factor ATF-6 beta [K09049]
  NCOA1 (129025443): (RefSeq) nuclear receptor coactivator 1 isoform X1 [K09101; EC 2.3.1.48]
  HSP90B1 (129010214): heat shock protein 90kDa beta [K09487]
  129043152: heat shock protein 90kDa beta [K09487]
  FKBP4 (129009982): (RefSeq) peptidyl-prolyl cis-trans isomerase FKBP4 [K09571; EC 5.2.1.8]
  FKBP5 (129038100): (RefSeq) peptidyl-prolyl cis-trans isomerase FKBP5 isoform X1 [K09571; EC 5.2.1.8]
  NCOA2 (129043177): nuclear receptor coactivator 2 [K11255]
  NCOA3 (129021337): (RefSeq) nuclear receptor coactivator 3 isoform X1 [K11256; EC 2.3.1.48]
  NOS3 (129040236): (RefSeq) nitric oxide synthase 3 isoform X1 [K13242; EC 1.14.13.39]
  SHC2 (129026077): SHC-transforming protein 2 [K17447]
  SHC3 (129044343): SHC-transforming protein 3 [K17448]
  SHC4 (129014141): SHC-transforming protein 4 [K17449]
  EBAG9 (129043174): estrogen receptor-binding fragment-associated gene 9 protein [K22455]
  TFF1 (129022653): trefoil factor 1 [K22456]
  GREB1 (129030424): growth regulating estrogen receptor binding 1 [K27477]
